Organism: Aminicella lysinilytica. Proteins placed by automatic annotation (unreviewed entries).

Member. Genes: EV211_12921 (A0A4R6PYX3), EV211_10437 (A0A4R6QA67)
  butanoate + acetyl-CoA = butanoyl-CoA + acetate [RHEA:30071]
Other members. Genes: EV211_1326 (A0A4R6PXR2)

Pathway: butanoate metabolism (lipid metabolism) in Aminicella lysinilytica.
